Tricarboxylic acid cycle in Bifidobacterium apri

Class: Carbohydrate metabolism. Proteins placed by automatic annotation (unreviewed entries).

Sub-pathway: isocitrate from oxaloacetate
Step 1 of 2: citrate synthase (unknown stereospecificity) (EC 2.3.3.16); citrate (Si)-synthase (EC 2.3.3.1). Genes: DSM100238_0455 (A0A6A2VAT8)
  oxaloacetate + acetyl-CoA + H2O = citrate + CoA + H(+) [RHEA:16845]
Step 2 of 2: aconitate hydratase (EC 4.2.1.3); 2-methylisocitrate dehydratase (EC 4.2.1.99). Genes: DSM100238_0101 (A0A6A2WGA6)
  citrate = D-threo-isocitrate [RHEA:10336]
  (2S,3R)-3-hydroxybutane-1,2,3-tricarboxylate = 2-methyl-cis-aconitate + H2O [RHEA:17941]

Sub-pathway: succinate from succinyl-CoA (ligase route)
Step 1 of 1: succinate--CoA ligase (ADP-forming) (EC 6.2.1.5); succinate--CoA ligase (GDP-forming) (EC 6.2.1.4). Genes: sucC (DSM100238_1410, A0A6A2V8B9), sucD (DSM100238_1411, A0A6A2W144)
  succinate + ATP + CoA = succinyl-CoA + ADP + phosphate [RHEA:17661]
  GTP + succinate + CoA = succinyl-CoA + GDP + phosphate [RHEA:22120]
